EMBL GEMs Halomonas utahensis P halo: Carbohydrates and related molecules
Organism: Halomonas utahensis P halo
4 reactions and 4 genes.
The model file names no subsystems; reactions are grouped by the subsystem or pathway that their identifiers have in BiGG, VMH, KEGG or MetaCyc, so a group may be only a fragment of its pathway.

- H2O + Formamide → Formate + Ammonium in the cytosol. FORAMD (EC 3.5.1.49), encoded by WP_077530393.1 or WP_077530720.1.
- 2 Glyoxylate + H+ → CO2 + 2 Hydroxy 3 oxopropanoate in the cytosol. Glyoxalate carboligase (EC 4.1.1.47), no gene assigned.
- (R)-Glycerate + Nicotinamide adenine dinucleotide ⇌ H+ + Nicotinamide adenine dinucleotide - reduced + 2 Hydroxy 3 oxopropanoate in the cytosol. 2 hydroxy 3 oxopropionate reductase  NAD (EC 1.1.1, 1.1.1.60), encoded by WP_077531204.1.
- H+ + L-tartrate → CO2 + (R)-Glycerate in the cytosol. Tartrate decarboxylase (EC 4.1.1.73), encoded by WP_077528925.1.